EMBL GEMs Micromonospora nigra DSM 43818: Cofactor and Prosthetic Group Biosynthesis
Organism: Micromonospora nigra DSM 43818
112 reactions and 110 genes.
The model file names no subsystems; reactions are grouped by the subsystem or pathway that their identifiers have in BiGG, VMH, KEGG or MetaCyc, so a group may be only a fragment of its pathway.

1. 5'-deoxyadenosine nuclosidase
   5'-Deoxyadenosine + H2O => 5'-deoxyribose + Adenine  (cytosol)
   Genes: WP_091082611.1

2. 4-amino-4-deoxychorismate synthase, EC 2.6.1.85
   Chorismate + L-Glutamine => 4-amino-4-deoxychorismate + L-Glutamate  (cytosol)
   Genes: WP_091081478.1 and WP_091089360.1

3. 4-aminobenzoate synthase, EC 4.1.3.38
   4-amino-4-deoxychorismate => 4-Aminobenzoate + H+ + Pyruvate  (cytosol)
   Genes: WP_091079824.1

4. Dihydropteroate synthase, EC 2.5.1.15
   4-Aminobenzoate + 6-hydroxymethyl-dihydropterin pyrophosphate => Dihydropteroate + Diphosphate  (cytosol)
   Genes: WP_091080226.1 or WP_091082987.1

5. Dihydrofolate synthase, EC 6.3.2.17
   ATP + Dihydropteroate + L-Glutamate => ADP + 7,8-Dihydrofolate + H+ + Phosphate  (cytosol)
   Genes: WP_091077827.1

6. Dihydrofolate reductase, EC 1.5.1.3
   7,8-Dihydrofolate + H+ + NADPH <=> NADP+ + 5,6,7,8-Tetrahydrofolate  (cytosol)

7. 1-deoxy-D-xylulose 5-phosphate synthase, EC 2.2.1.7
   Glyceraldehyde 3-phosphate + H+ + Pyruvate => CO2 + 1-deoxy-D-xylulose 5-phosphate  (cytosol)
   Genes: WP_091080834.1 or WP_091085662.1

8. 1-deoxy-D-xylulose reductoisomerase, EC 1.1.1.267
   1-deoxy-D-xylulose 5-phosphate + H+ + NADPH => 2-C-methyl-D-erythritol 4-phosphate + NADP+  (cytosol)
   Genes: WP_091085191.1

9. 2-C-methyl-D-erythritol 4-phosphate cytidylyltransferase, EC 2.7.7.60
   2-C-methyl-D-erythritol 4-phosphate + CTP + H+ => 4-(cytidine 5'-diphospho)-2-C-methyl-D-erythritol + Diphosphate  (cytosol)
   Genes: WP_091080113.1 or WP_091086544.1

10. 4-(cytidine 5'-diphospho)-2-C-methyl-D-erythritol kinase, EC 2.7.1.148
   4-(cytidine 5'-diphospho)-2-C-methyl-D-erythritol + ATP => 2-phospho-4-(cytidine 5'-diphospho)-2-C-methyl-D-erythritol + ADP + H+  (cytosol)
   Genes: WP_091083190.1

11. 2-C-methyl-D-erythritol 2,4-cyclodiphosphate synthase, EC 4.6.1.12
   2-phospho-4-(cytidine 5'-diphospho)-2-C-methyl-D-erythritol => 2-C-methyl-D-erythritol 2,4-cyclodiphosphate + CMP  (cytosol)
   Genes: WP_091080110.1

12. 2C-methyl-D-erythritol 2,4 cyclodiphosphate dehydratase
   2-C-methyl-D-erythritol 2,4-cyclodiphosphate + NADH => 1-hydroxy-2-methyl-2-(E)-butenyl 4-diphosphate + H2O + NAD+  (cytosol)
   Genes: WP_091085200.1

13. 1-hydroxy-2-methyl-2-(E)-butenyl 4-diphosphate reductase (dmpp), EC 1.17.1.2
   H+ + 1-hydroxy-2-methyl-2-(E)-butenyl 4-diphosphate + NADH => Dimethylallyl diphosphate + H2O + NAD+  (cytosol)
   Genes: WP_091076359.1 or WP_091083524.1

14. Dimethylallyltranstransferase, EC 2.5.1.1
   Dimethylallyl diphosphate + Isopentenyl diphosphate => Geranyl diphosphate + Diphosphate  (cytosol)
   Genes: WP_091076761.1 or WP_091081732.1 or WP_091082003.1

15. Geranyltranstransferase, EC 2.5.1.10
   Geranyl diphosphate + Isopentenyl diphosphate => Farnesyl diphosphate + Diphosphate  (cytosol)
   Genes: WP_091081732.1 or WP_091081735.1 or WP_091082003.1 or WP_091083480.1

16. Octaprenyl pyrophosphate synthase, EC 2.5.1.90
   Farnesyl diphosphate + 5 Isopentenyl diphosphate => All-trans-Octaprenyl diphosphate + 5 Diphosphate  (cytosol)
   Genes: WP_091076761.1

17. 1,4-dihydroxy-2-naphthoate octaprenyltransferase, EC 2.5.1.74
   1,4-Dihydroxy-2-naphthoate + H+ + All-trans-Octaprenyl diphosphate => 2-Demethylmenaquinol 8 + CO2 + Diphosphate  (cytosol)
   Genes: WP_091081884.1 and WP_091081891.1

18. S-adenosylmethione:2-demthylmenaquinole methyltransferase (menaquinone 8), EC 2.1.1.163
   2-Demethylmenaquinol 8 + S-Adenosyl-L-methionine => S-Adenosyl-L-homocysteine + H+ + Menaquinol 8  (cytosol)
   Genes: WP_091074751.1 or WP_091075743.1 or WP_091087911.1

19. Hydroxybenzoate octaprenyltransferase, EC 2.5.1.39
   4-Hydroxybenzoate + All-trans-Octaprenyl diphosphate => 3-Octaprenyl-4-hydroxybenzoate + Diphosphate  (cytosol)

20. Octaprenyl-hydroxybenzoate decarboxylase, EC 4.1.1.98
   3-Octaprenyl-4-hydroxybenzoate + H+ => 2-Octaprenylphenol + CO2  (cytosol)
   Genes: WP_091081882.1 or WP_091081891.1

21. 2-Octaprenylphenol hydroxylase
   2-Octaprenylphenol + 0.5 O2 => 2-Octaprenyl-6-hydroxyphenol  (cytosol)

22. Isopentenyl-diphosphate D-isomerase, EC 5.3.3.2
   Isopentenyl diphosphate <=> Dimethylallyl diphosphate  (cytosol)
   Genes: WP_091081729.1 or WP_091091164.1

23. 1-hydroxy-2-methyl-2-(E)-butenyl 4-diphosphate reductase (ipdp), EC 1.17.1.2
   H+ + 1-hydroxy-2-methyl-2-(E)-butenyl 4-diphosphate + NADH => H2O + Isopentenyl diphosphate + NAD+  (cytosol)
   Genes: WP_091076359.1 or WP_091083524.1

24. Thiazole phosphate synthesis
   ATP + L-Cysteine + 1-deoxy-D-xylulose 5-phosphate + L-Tyrosine => 4-Methyl-5-(2-phosphoethyl)-thiazole + L-Alanine + AMP + CO2 + H+ + H2O + Diphosphate + 4-Hydroxy-benzyl alcohol  (cytosol)
   Genes: WP_091079298.1 or WP_091079302.1 or WP_091079306.1

25. Thiamine-phosphate diphosphorylase, EC 2.5.1.3
   2-Methyl-4-amino-5-hydroxymethylpyrimidine diphosphate + 4-Methyl-5-(2-phosphoethyl)-thiazole + H+ => Diphosphate + Thiamin monophosphate  (cytosol)
   Genes: WP_091079294.1 or WP_091079310.1

26. Thiamine-phosphate kinase, EC 2.7.4.16
   ATP + Thiamin monophosphate => ADP + Thiamine diphosphate  (cytosol)
   Genes: WP_091084983.1

27. Alanine transaminase
   L-Alanine + Pyridoxal 5'-phosphate => Pyridoxamine 5'-phosphate + Pyruvate  (cytosol)
   Genes: WP_091076774.1 or WP_091088517.1

28. Hypothetical enyme, EC 3.1.3.74
   H2O + Pyridoxamine 5'-phosphate => Phosphate + Pyridoxamine  (cytosol)
   Genes: WP_091089784.1

29. Pyridoxamine kinase, EC 2.7.1.35
   ATP + Pyridoxamine => ADP + H+ + Pyridoxamine 5'-phosphate  (cytosol)
   Genes: WP_091075079.1

30. Pyridoxamine 5'-phosphate oxidase, EC 1.4.3.5
   H2O + O2 + Pyridoxamine 5'-phosphate => Hydrogen peroxide + Ammonium + Pyridoxal 5'-phosphate  (cytosol)
   Genes: WP_091082249.1

31. D-alanine transaminase
   D-Alanine + Pyridoxal 5'-phosphate => Pyridoxamine 5'-phosphate + Pyruvate  (cytosol)
   Genes: WP_091076774.1 or WP_091088517.1

32. Pyridoxal 5-phosphate phosphatase, EC 3.1.3.74
   H2O + Pyridoxal 5'-phosphate => Phosphate + Pyridoxal  (cytosol)
   Genes: WP_091075079.1 or WP_091081169.1 or WP_091081173.1 or WP_091089784.1

33. Pyridoxal kinase, EC 2.7.1.35
   ATP + Pyridoxal => ADP + H+ + Pyridoxal 5'-phosphate  (cytosol)
   Genes: WP_091075079.1

34. Glutamyl-tRNA synthetase, EC 6.1.1.24
   ATP + L-Glutamate + TRNA (Glu) => AMP + L-Glutamyl-tRNA(Glu) + Diphosphate  (cytosol)
   Genes: WP_091077283.1

35. Glutamyl-tRNA reductase, EC 1.2.1.70
   L-Glutamyl-tRNA(Glu) + H+ + NADPH => L-Glutamate 1-semialdehyde + NADP+ + TRNA (Glu)  (cytosol)
   Genes: WP_091087847.1

36. Glutamate-1-semialdehyde aminotransferase, EC 5.4.3.8
   L-Glutamate 1-semialdehyde <=> 5-Amino-4-oxopentanoate  (cytosol)
   Genes: WP_091075722.1 or WP_091089616.1

37. Porphobilinogen synthase, EC 4.2.1.24
   2 5-Amino-4-oxopentanoate => H+ + 2 H2O + Porphobilinogen  (cytosol)
   Genes: WP_091079654.1

38. Hydroxymethylbilane synthase, EC 4.3.1.8
   H2O + 4 Porphobilinogen => Hydroxymethylbilane + 4 Ammonium  (cytosol)
   Genes: WP_091079662.1

39. Uroporphyrinogen-III synthase, EC 4.2.1.75
   Hydroxymethylbilane => H2O + Uroporphyrinogen III  (cytosol)
   Genes: WP_091079658.1

40. Uroporphyrinogen methyltransferase, EC 2.1.1.107
   2 S-Adenosyl-L-methionine + Uroporphyrinogen III => 2 S-Adenosyl-L-homocysteine + Dihydrosirohydrochlorin + H+  (cytosol)
   Genes: WP_091078076.1

41. Sirohydrochlorin dehydrogenase (NAD), EC 1.3.1.76
   Dihydrosirohydrochlorin + NAD+ => H+ + NADH + Sirohydrochlorin  (cytosol)
   Genes: WP_091078076.1

42. Sirohydrochlorin ferrochelatase, EC 4.99.1.4
   Fe2+ + Sirohydrochlorin => 3 H+ + Siroheme  (cytosol)
   Genes: WP_091078076.1

43. SHCHD3
   Dihydrosirohydrochlorin + NAD+ => H+ + NADH + Sirohydrochlorin 2  (cytosol)
   Genes: WP_091078076.1

44. Uroporphyrinogen decarboxylase (uroporphyrinogen III), EC 4.1.1.37
   4 H+ + Uroporphyrinogen III => 4 CO2 + Coproporphyrinogen III  (cytosol)
   Genes: WP_091085702.1

45. Coproporphyrinogen oxidase (O2 required), EC 1.3.3.3
   Coproporphyrinogen III + 2 H+ + O2 => 2 CO2 + 2 H2O + Protoporphyrinogen IX  (cytosol)
   Genes: WP_091077706.1

46. Protoporphyrinogen oxidase (aerobic), EC 1.3.3.4
   1.5 O2 + Protoporphyrinogen IX => 3 H2O + Protoporphyrin  (cytosol)
   Genes: WP_091077449.1 or WP_091085708.1 or WP_091086281.1

47. Ferrochelatase, EC 4.99.1.1
   Fe2+ + Protoporphyrin => 2 H+ + Protoheme  (cytosol)
   Genes: WP_091076058.1

48. O-Phospho-4-hydroxy-L-threonine:2-oxoglutarate aminotransferase, EC 2.6.1.52
   L-Glutamate + 2-Oxo-3-hydroxy-4-phosphobutanoate <=> 2-Oxoglutarate + O-Phospho-4-hydroxy-L-threonine  (cytosol)
   Genes: WP_091082245.1

49. 4-Hydroxy-L-threonine synthase, EC 4.2.3.1
   H2O + O-Phospho-4-hydroxy-L-threonine => 4-Hydroxy-L-threonine + Phosphate  (cytosol)
   Genes: WP_091078539.1

50. 4-Hydroxy-L-threonine kinase, EC 2.7.1
   4-Hydroxy-L-threonine + ATP => ADP + H+ + O-Phospho-4-hydroxy-L-threonine  (cytosol)

51. S-adenosylmethione:2-demethylmenaquinone methyltransferase
   2-Demethylmenaquinone 8 + S-Adenosyl-L-methionine => S-Adenosyl-L-homocysteine + H+ + Menaquinone 8  (cytosol)
   Genes: WP_091087911.1

52. 4-amino-2-methyl-5-phosphomethylpyrimidine synthetase
   5-amino-1-(5-phospho-D-ribosyl)imidazole + H2O => 4-Amino-2-methyl-5-phosphomethylpyrimidine + 2 Formate + 4 H+  (cytosol)
   Genes: WP_091079290.1

53. Phosphomethylpyrimidine kinase, EC 2.7.4.7
   4-Amino-2-methyl-5-phosphomethylpyrimidine + ATP => 2-Methyl-4-amino-5-hydroxymethylpyrimidine diphosphate + ADP  (cytosol)
   Genes: WP_091079294.1

54. 4-amino-2-methyl-5-phosphomethylpyrimidine synthetase
   5-amino-1-(5-phospho-D-ribosyl)imidazole + H2O + NAD+ => 4-Amino-2-methyl-5-phosphomethylpyrimidine + 2 Formate + 3 H+ + NADH  (cytosol)
   Genes: WP_091079290.1

55. Aspartate 1-decarboxylase, EC 4.1.1.15
   L-Aspartate + H+ => Beta-Alanine + CO2  (cytosol)
   Genes: WP_091080172.1 or WP_091088079.1

56. Pantothenate synthase, EC 6.3.2.1
   Beta-Alanine + ATP + (R)-Pantoate => AMP + H+ + (R)-Pantothenate + Diphosphate  (cytosol)
   Genes: WP_091080175.1

57. Pantothenate kinase, EC 2.7.1.33
   ATP + (R)-Pantothenate => D-4'-Phosphopantothenate + ADP + H+  (cytosol)
   Genes: WP_091080160.1

58. Phosphopantothenate-cysteine ligase, EC 6.3.2.5
   D-4'-Phosphopantothenate + CTP + L-Cysteine => N-((R)-4-Phosphopantothenoyl)-L-cysteine + CMP + H+ + Diphosphate  (cytosol)
   Genes: WP_091087432.1

59. Phosphopantothenoylcysteine decarboxylase, EC 4.1.1.36
   N-((R)-4-Phosphopantothenoyl)-L-cysteine + H+ => CO2 + Pantetheine 4'-phosphate  (cytosol)
   Genes: WP_091087432.1

60. Pantetheine-phosphate adenylyltransferase, EC 2.7.7.3
   ATP + H+ + Pantetheine 4'-phosphate => Dephospho-CoA + Diphosphate  (cytosol)
   Genes: WP_091085007.1

61. Dephospho-CoA kinase, EC 2.7.1.24
   ATP + Dephospho-CoA => ADP + CoA + H+  (cytosol)
   Genes: WP_091076355.1

62. L-aspartate oxidase, EC 1.5.99
   L-Aspartate + Fumarate => H+ + Iminoaspartate + Succinate  (cytosol)
   Genes: WP_091080166.1

63. Quinolinate synthase, EC 2.5.1.72
   Dihydroxyacetone phosphate + Iminoaspartate => 2 H2O + Phosphate + Quinolinate  (cytosol)
   Genes: WP_091089904.1

64. Nicotinate-nucleotide diphosphorylase (carboxylating), EC 2.4.2.19
   2 H+ + 5-Phospho-alpha-D-ribose 1-diphosphate + Quinolinate => CO2 + Nicotinate D-ribonucleotide + Diphosphate  (cytosol)
   Genes: WP_091080163.1

65. Biotin synthase (ala-L producing)
   L-Cysteine + Dethiobiotin => L-Alanine + Biotin + 2 H+  (cytosol)
   Genes: WP_091085820.1

66. Biotin synthase, EC 2.8.1.6
   Dethiobiotin + 2 Sulfur <=> Biotin + Hydrogen sulfide  (cytosol)
   Genes: WP_091085820.1

67. Cobinamide adenyltransferase, EC 2.5.1.17
   ATP + Cobinamide + H+ <=> Adenosyl cobinamide + Inorganic triphosphate  (cytosol)
   Genes: WP_091088414.1

68. Cob(I)alamin adenosyltransferase, EC 2.5.1.17
   ATP + Cob(I)alamin + H+ <=> Adenosylcobalamin + Inorganic triphosphate  (cytosol)
   Genes: WP_091088414.1

69. Cobinamide adenyltransferase
   ATP + Cobinamide + H2O => Adenosyl cobinamide + Phosphate + Diphosphate  (cytosol)

70. Cob(I)alamin adenosyltransferase, EC 2.5.1.17
   ATP + Cob(I)alamin + H2O => Adenosylcobalamin + Phosphate + Diphosphate  (cytosol)

71. 3,4-Dihydroxy-2-butanone-4-phosphate synthase, EC 4.1.99.12
   D-Ribulose 5-phosphate => 3,4-dihydroxy-2-butanone 4-phosphate + Formate + H+  (cytosol)
   Genes: WP_091088055.1

72. Riboflavin synthase, EC 2.5.1.78
   4-(1-D-Ribitylamino)-5-aminouracil + 3,4-dihydroxy-2-butanone 4-phosphate => 6,7-Dimethyl-8-(1-D-ribityl)lumazine + 2 H2O + Phosphate  (cytosol)
   Genes: WP_091087467.1 and WP_091087480.1

73. Riboflavin synthase, EC 2.5.1.9
   2 6,7-Dimethyl-8-(1-D-ribityl)lumazine => 4-(1-D-Ribitylamino)-5-aminouracil + Riboflavin  (cytosol)
   Genes: WP_091087467.1 and WP_091087480.1

74. Riboflavin kinase, EC 2.7.1.26
   ATP + Riboflavin => ADP + FMN + H+  (cytosol)
   Genes: WP_091085310.1 or WP_091091719.1

75. FMN adenylyltransferase, EC 2.7.7.2
   ATP + FMN + H+ => FAD + Diphosphate  (cytosol)
   Genes: WP_091085310.1

76. FMN reductase, EC 1.5.1.42
   FMN + H+ + NADH => Reduced FMN + NAD+  (cytosol)
   Genes: WP_091075153.1 or WP_091085206.1

77. FMN reductase, EC 1.5.1.39
   FMN + H+ + NADPH => Reduced FMN + NADP+  (cytosol)
   Genes: WP_091075153.1

78. Erythrose 4-phosphate dehydrogenase, EC 1.2.1.72
   D-Erythrose 4-phosphate + H2O + NAD+ <=> 4-Phospho-D-erythronate + 2 H+ + NADH  (cytosol)

79. Erythronate 4-phosphate (4per) dehydrogenase, EC 1.1.1.290
   4-Phospho-D-erythronate + NAD+ <=> H+ + NADH + 2-Oxo-3-hydroxy-4-phosphobutanoate  (cytosol)

80. FAD reductase, EC 1.5.1.45
   FAD + H+ + NADH => FADH2 + NAD+  (cytosol)
   Genes: WP_091087834.1

81. GDP diphosphokinase, EC 2.7.6.5
   ATP + GDP => AMP + H+ + Guanosine 3',5'-bis(diphosphate)  (cytosol)

82. Guanosine-3',5'-bis(diphosphate) 3'-diphosphatase, EC 3.1.7.2
   H2O + Guanosine 3',5'-bis(diphosphate) => GDP + Diphosphate  (cytosol)
   Genes: WP_091083554.1

83. Glutathione oxidoreductase, EC 1.8.1.7
   Oxidized glutathione + H+ + NADPH <=> 2 Reduced glutathione + NADP+  (cytosol)

84. GTP cyclohydrolase I, EC 3.5.4.16
   GTP + H2O => 2-Amino-4-hydroxy-6-(erythro-1,2,3-trihydroxypropyl)dihydropteridine triphosphate + Formate + H+  (cytosol)
   Genes: WP_091074834.1 or WP_091090447.1

85. Dihydroneopterin triphosphate pyrophosphatase, EC 3.6.1.67
   2-Amino-4-hydroxy-6-(erythro-1,2,3-trihydroxypropyl)dihydropteridine triphosphate + H2O => Dihydroneopterin monophosphate + H+ + Diphosphate  (cytosol)
   Genes: WP_091074901.1 or WP_091078945.1 or WP_091079101.1 or WP_091079104.1 or WP_091087104.1 or WP_091091672.1

86. Dihydroneopterin monophosphate dephosphorylase, EC 3.6.1.-
   Dihydroneopterin monophosphate + H2O => Dihydroneopterin + Phosphate  (cytosol)
   Genes: WP_091074901.1 or WP_091080374.1 or WP_091087104.1 or WP_091091164.1

87. Dihydroneopterin aldolase reversible, EC 4.1.2.25
   Dihydroneopterin <=> 6-hydroxymethyl dihydropterin + Glycolaldehyde  (cytosol)
   Genes: WP_091080222.1

88. 6-hydroxymethyl-dihydropterin pyrophosphokinase, EC 2.7.6.3
   6-hydroxymethyl dihydropterin + ATP => 6-hydroxymethyl-dihydropterin pyrophosphate + AMP + H+  (cytosol)

89. GTP cyclohydrolase II (25drapp), EC 3.5.4.25
   GTP + 3 H2O => 2,5-Diamino-6-(ribosylamino)-4-(3H)-pyrimidinone 5'-phosphate + Formate + 2 H+ + Diphosphate  (cytosol)
   Genes: WP_091088055.1

90. Diaminohydroxyphosphoribosylaminopryrimidine deaminase (25drapp), EC 3.5.4.26
   2,5-Diamino-6-(ribosylamino)-4-(3H)-pyrimidinone 5'-phosphate + H+ + H2O => 5-Amino-6-(5'-phosphoribosylamino)uracil + Ammonium  (cytosol)
   Genes: WP_091087462.1

91. 5-amino-6-(5-phosphoribosylamino)uracil reductase, EC 1.1.1.193
   5-Amino-6-(5'-phosphoribosylamino)uracil + H+ + NADPH => 5-Amino-6-(5'-phosphoribitylamino)uracil + NADP+  (cytosol)
   Genes: WP_091085776.1 or WP_091087462.1

92. Pyrimidine phosphatase, EC 3.1.3.-
   5-Amino-6-(5'-phosphoribitylamino)uracil + H2O => 4-(1-D-Ribitylamino)-5-aminouracil + Phosphate  (cytosol)

93. GTP diphosphokinase, EC 2.7.6.5
   ATP + GTP => AMP + Guanosine 3'-diphosphate 5'-triphosphate + H+  (cytosol)
   Genes: WP_091087244.1

94. Guanosine 3'-diphosphate 5'-triphosphate 3'-diphosphatase, EC 3.1.7.2
   Guanosine 3'-diphosphate 5'-triphosphate + H2O => GTP + Diphosphate  (cytosol)
   Genes: WP_091083554.1

95. Hydroxymethylpyrimidine kinase (ATP), EC 2.7.1.49
   4-Amino-5-hydroxymethyl-2-methylpyrimidine + ATP => 4-Amino-2-methyl-5-phosphomethylpyrimidine + ADP + H+  (cytosol)
   Genes: WP_091075079.1 or WP_091079294.1

96. Isochorismate synthase, EC 5.4.4.2
   Chorismate <=> Isochorismate  (cytosol)

97. Isochorismatase, EC 3.3.2.1
   H2O + Isochorismate => 2,3-Dihydro-2,3-dihydroxybenzoate + Pyruvate  (cytosol)

98. 2,3-dihydro-2,3-dihydroxybenzoate dehydrogenase, EC 1.3.1.28
   2,3-Dihydro-2,3-dihydroxybenzoate + NAD+ <=> 2,3-Dihydroxybenzoate + H+ + NADH  (cytosol)
   Genes: WP_091075701.1

99. 2,3-dihydroxybenzoate adenylate synthase, EC 2.7.7.58
   2,3-Dihydroxybenzoate + ATP + H+ => (2,3-Dihydroxybenzoyl)adenylate + Diphosphate  (cytosol)
   Genes: WP_091086508.1 or WP_091087914.1

100. Enterochelin synthase
   3 (2,3-Dihydroxybenzoyl)adenylate + 3 L-seryl-AMP => 6 AMP + Enterochelin + 9 H+  (cytosol)
   Genes: WP_091083152.1 or WP_091089113.1

101. 3-methyl-2-oxobutanoate hydroxymethyltransferase, EC 2.1.2.11
   3-Methyl-2-oxobutanoate + H2O + 5,10-Methylenetetrahydrofolate => 2-Dehydropantoate + 5,6,7,8-Tetrahydrofolate  (cytosol)
   Genes: WP_091077085.1

102. 2-dehydropantoate 2-reductase, EC 1.1.1.169
   2-Dehydropantoate + H+ + NADPH => NADP+ + (R)-Pantoate  (cytosol)
   Genes: WP_091082404.1

103. NAD diphosphatase, EC 3.6.1.9
   H2O + NAD+ => AMP + 2 H+ + NMN  (cytosol)
   Genes: WP_091078857.1 or WP_091080598.1 or WP_091084692.1

104. Nicotinamide-nucleotide adenylyltransferase, EC 2.7.7.18
   ATP + H+ + NMN => NAD+ + Diphosphate  (cytosol)
   Genes: WP_091088135.1

105. NAD kinase, EC 2.7.1.23
   ATP + NAD+ => ADP + H+ + NADP+  (cytosol)
   Genes: WP_091086618.1

106. NAD synthase (nh3), EC 6.3.1.5
   ATP + Deamino-NAD+ + Ammonium => AMP + H+ + NAD+ + Diphosphate  (cytosol)
   Genes: WP_091077081.1

107. Nicotinic acid mononucleotide pyrophosphorylase, EC 6.3.4.21
   ATP + H2O + Nicotinate + 5-Phospho-alpha-D-ribose 1-diphosphate => ADP + Nicotinate D-ribonucleotide + Phosphate + Diphosphate  (cytosol)
   Genes: WP_091091078.1

108. Nmn hydrolysis, EC 3.1.3.5
   H2O + NMN => Phosphate + N Ribosylnicotinamide C11H15N2O5  (extracellular space)
   Genes: WP_091074832.1

109. (L-seryl)adenylate synthase
   ATP + H+ + L-Serine <=> Diphosphate + L-seryl-AMP  (cytosol)
   Genes: WP_091075567.1

110. Pyridoxine 5'-phosphate oxidase, EC 1.4.3.5
   O2 + Pyridoxine 5'-phosphate => Hydrogen peroxide + Pyridoxal 5'-phosphate  (cytosol)
   Genes: WP_091082249.1

111. Pyridoxine 5-phosphate phosphatase, EC 3.1.3.74
   H2O + Pyridoxine 5'-phosphate => Phosphate + Pyridoxine  (cytosol)
   Genes: WP_091075079.1 or WP_091081173.1 or WP_091089784.1

112. Pyridoxine kinase, EC 2.7.1.35
   ATP + Pyridoxine => ADP + H+ + Pyridoxine 5'-phosphate  (cytosol)
   Genes: WP_091075079.1